1,6-anhydro-N-acetylmuramate degradation in Flavobacterium bizetiae

Class: Amino-sugar metabolism. Proteins placed by automatic annotation (unreviewed entries).

Member: anhydro-N-acetylmuramic acid kinase (EC 2.7.1.170). Genes: anmK (FLA105534_00793, A0A6J4GA71)
  1,6-anhydro-N-acetyl-beta-muramate + ATP + H2O = N-acetyl-D-muramate 6-phosphate + ADP + H(+) [RHEA:24952]
